Tetrahydrofolate interconversion in Lentzea aerocolonigenes

Class: One-carbon metabolism. Proteins placed by automatic annotation (unreviewed entries).

Member: glycine hydroxymethyltransferase (EC 2.1.2.1). Genes: glyA (UK23_32965, A0A0F0GJ13)
  (6R)-5,10-methylene-5,6,7,8-tetrahydrofolate + glycine + H2O = (6S)-5,6,7,8-tetrahydrofolate + L-serine [RHEA:15481]
Member: methylenetetrahydrofolate reductase (NADH) (EC 1.5.1.54); methylenetetrahydrofolate reductase [NAD(P)H] (EC 1.5.1.20). Genes: UK23_00770 (A0A0F0HEE0)
  (6S)-5-methyl-5,6,7,8-tetrahydrofolate + NAD(+) = (6R)-5,10-methylene-5,6,7,8-tetrahydrofolate + NADH + H(+) [RHEA:19821]
Member: methylenetetrahydrofolate dehydrogenase (NADP(+)) (EC 1.5.1.5); methenyltetrahydrofolate cyclohydrolase (EC 3.5.4.9). Genes: folD (UK23_20720, A0A0F0GV69)
  (6R)-5,10-methylene-5,6,7,8-tetrahydrofolate + NADP(+) = (6R)-5,10-methenyltetrahydrofolate + NADPH [RHEA:22812]
  (6R)-5,10-methenyltetrahydrofolate + H2O = (6R)-10-formyltetrahydrofolate + H(+) [RHEA:23700]
Member: methenyltetrahydrofolate cyclohydrolase (EC 3.5.4.9); methylenetetrahydrofolate dehydrogenase (NADP(+)) (EC 1.5.1.5). Genes: folD (UK23_01155, A0A0F0HCA2)
  (6R)-5,10-methenyltetrahydrofolate + H2O = (6R)-10-formyltetrahydrofolate + H(+) [RHEA:23700]
  (6R)-5,10-methylene-5,6,7,8-tetrahydrofolate + NADP(+) = (6R)-5,10-methenyltetrahydrofolate + NADPH [RHEA:22812]
